# Styrene degradation - Aromatoleum petrolei
KEGG pathway apet00643
Organism: Aromatoleum petrolei (Prokaryotes > Bacteria > Betaproteobacteria > Aromatoleum)
Projected from a reference pathway through KEGG orthologs, so not all of it need apply to this organism.
Class: Metabolism > Xenobiotics biodegradation and metabolism

[Reactions]
  4-Maleylacetoacetate <=> 4-Fumarylacetoacetate (R03181, EC 5.2.1.2). Catalysed by maleylacetoacetate isomerase: nagL (ToN1_22800), ToN1_43070.
  4-Fumarylacetoacetate => Fumarate + Acetoacetate. Acetoacetate + Fumarate <=> 4-Fumarylacetoacetate + H2O (R01364, EC 3.7.1.2). Catalysed by fumarylacetoacetate (FAA) hydrolase: ToN1_43940.
  Acrylamide => Acrylic acid. Acrylic acid + Ammonia <=> Acrylamide + H2O (R05551, EC 3.5.1.4). Catalysed by amidase: ToN1_50590.
  Phenylacetaldehyde => Phenylacetic acid. Phenylacetaldehyde + NAD+ + H2O <=> Phenylacetic acid + NADH + H+ (R02536, EC 1.2.1.39). Catalysed by phenylacetaldehyde dehydrogenase: ToN1_03920, aldA4 (ToN1_38410).
  2-Phenylacetamide => Phenylacetic acid. 2-Phenylacetamide + H2O <=> Phenylacetic acid + Ammonia (R02540, EC 3.5.1.4). Catalysed by amidase: ToN1_50590.
